Type V secretion system in Candidatus Ochrobactrum gambitense

Genome GCA_023650615.1 (Alphaproteobacteria); 1 of 4 orthologous groups present.

- TamB, Autotransporter translocation and assembly protein TamB (COG2911): NBV76_09095 (URQ76434.1, 1524 aa)
Not found in this genome: FhaC (COG2831), Hia (COG5295), EstA (COG5571)
